5-phospho-alpha-D-ribose 1-diphosphate biosynthesis in Sulfuriferula multivorans

Class: Metabolic intermediate biosynthesis. Proteins placed by automatic annotation (unreviewed entries).

Sub-pathway: 5-phospho-alpha-D-ribose 1-diphosphate from D-ribose 5-phosphate (route I)
Step 1 of 1: ribose-phosphate diphosphokinase (EC 2.7.6.1). Genes: prs (SFMTTN_3224, A0A401JHD4)
  D-ribose 5-phosphate + ATP = 5-phospho-alpha-D-ribose 1-diphosphate + AMP + H(+) [RHEA:15609]
